Organism: Mediterraneibacter catenae. Proteins placed by automatic annotation (unreviewed entries).

Sub-pathway: dimethylallyl diphosphate from (2E)-4-hydroxy-3-methylbutenyl diphosphate
Step 1 of 1: 4-hydroxy-3-methylbut-2-enyl diphosphate reductase (EC 1.17.7.4). Genes: ispH (FNY66_03135, A0A5M9I0Y6)
  dimethylallyl diphosphate + 2 oxidized [2Fe-2S]-[ferredoxin] + H2O = (2E)-4-hydroxy-3-methylbut-2-enyl diphosphate + 2 reduced [2Fe-2S]-[ferredoxin] + 2 H(+) [RHEA:24825]
  isopentenyl diphosphate + 2 oxidized [2Fe-2S]-[ferredoxin] + H2O = (2E)-4-hydroxy-3-methylbut-2-enyl diphosphate + 2 reduced [2Fe-2S]-[ferredoxin] + 2 H(+) [RHEA:24488]

Pathway: dimethylallyl diphosphate biosynthesis (isoprenoid biosynthesis) in Mediterraneibacter catenae.
